Carnitine metabolism in Pukyongiella litopenaei

Class: Amine and polyamine metabolism. Proteins placed by automatic annotation (unreviewed entries).

Member: carnitine 3-dehydrogenase (EC 1.1.1.108). Genes: C6Y53_04540 (A0A2S0MMD6)
  carnitine + NAD(+) = 3-dehydrocarnitine + NADH + H(+) [RHEA:19265]
